Organism: Candidatus Paracaedibacteraceae bacterium Lake Konstanz, genome GCA_014896945.1 (Alphaproteobacteria); 11 of 16 orthologous groups of one pathway present.

- RsmA, 16S rRNA A1518 and A1519 N6-dimethyltransferase RsmA/KsgA/DIM1 (COG0030; EC 2.1.1.182): CPBP_00460 (QOL19695.1, 273 aa)
- RsmB, 16S rRNA C967 or C1407 C5-methylase, RsmB/RsmF family (COG0144; EC 2.1.1.176): CPBP_01147 (QOL20355.1, 442 aa)
- RsmD, 16S rRNA G966 N2-methylase RsmD (COG0742; EC 2.1.1.171): CPBP_00539 (QOL19771.1, 183 aa)
- RsmE, 16S rRNA U1498 N3-methylase RsmE (COG1385; EC 2.1.1.193): CPBP_00882 (QOL20102.1, 240 aa)
- RsmG, 16S rRNA G527 N7-methylase RsmG (COG0357; EC 2.1.1.170): CPBP_00781 (QOL20004.1, 188 aa)
- RmsH, 16S rRNA C1402 N4-methylase RsmH (COG0275; EC 2.1.1.199): CPBP_00448 (QOL19683.1, 323 aa)
- RsmI, 16S rRNA C1402 (ribose-2'-O) methylase RsmI (COG0313; EC 2.1.1.198): CPBP_00893 (QOL20113.1, 289 aa)
- RimM, 16S rRNA maturation factor RimM (COG0806): CPBP_00389 (QOL19625.1, 178 aa)
- RsuA, 16S rRNA U516 or 23S rRNA U2605 pseudouridylate synthase RsuA (COG1187; EC 5.4.99.19): CPBP_00540 (QOL19772.1, 240 aa)
- YbeY, 16S rRNA maturation RNase YbeY (COG0319): CPBP_01081 (QOL20292.1, 174 aa)
- RlmE, 16S rRNA U1369 methylase RlmE/FtsJ (COG0293): CPBP_00194 (QOL19441.1, 240 aa)
Not found in this genome: RsmC (COG2813), IMP4 (COG2136), Nop10 (COG2260), Tsr3 (COG2042), GAR1 (COG3277)

Pathway or system: 16S rRNA modification.
